Amino sugar and nucleotide sugar metabolism - Borreliella yangtzensis
KEGG pathway byn00520
Organism: Borreliella yangtzensis (Prokaryotes > Bacteria > Spirochaetota > Borreliella)
The steps and any description are KEGG's general ones. This genome's genes are matched to them by orthology.
Class: Metabolism > Glycan biosynthesis and metabolism

GDP-Man biosynthesis, Fru-6P => GDP-Man (module M01000, partly present):
Step 1: D-Fructose 6-phosphate <=> D-Mannose 6-phosphate. D-Mannose 6-phosphate <=> D-Fructose 6-phosphate (R00772, EC 5.3.1.8). Catalysed by mannose-6-phosphate isomerase: manA (QIA34_02570).
Step 2: D-Mannose 6-phosphate <=> D-Mannose 1-phosphate (R01818, EC 5.4.2.8). Catalysed by phosphomannomutase: QIA34_04770.
Step 3: D-Mannose 1-phosphate <=> GDP-mannose. Reaction R00885. No gene is listed for this step.

Further reactions:
- UDP-N-acetyl-alpha-D-glucosamine => UDP-N-acetyl-3-(1-carboxyvinyl)-D-glucosamine. Phosphoenolpyruvate + UDP-N-acetyl-alpha-D-glucosamine <=> UDP-N-acetyl-3-(1-carboxyvinyl)-D-glucosamine + Orthophosphate (R00660, EC 2.5.1.7). Catalysed by UDP-N-acetylglucosamine 1-carboxyvinyltransferase: murA (QIA34_02925).
- UDP-N-acetyl-3-(1-carboxyvinyl)-D-glucosamine => UDP-N-acetylmuramate. UDP-N-acetylmuramate + NAD+ <=> UDP-N-acetyl-3-(1-carboxyvinyl)-D-glucosamine + NADH + H+ (R03191, EC 1.3.1.98). Catalysed by UDP-N-acetylmuramate dehydrogenase: murB (QIA34_03540).
- UDP-N-acetyl-3-(1-carboxyvinyl)-D-glucosamine => UDP-N-acetylmuramate. UDP-N-acetylmuramate + NADP+ <=> UDP-N-acetyl-3-(1-carboxyvinyl)-D-glucosamine + NADPH + H+ (R03192, EC 1.3.1.98). Catalysed by UDP-N-acetylmuramate dehydrogenase: murB.
- D-Glucose 1-phosphate <=> UDP-glucose. UTP + D-Glucose 1-phosphate <=> Diphosphate + UDP-glucose (R00289, EC 2.7.7.9). Catalysed by UTP--glucose-1-phosphate uridylyltransferase: QIA34_00580, QIA34_01585.
- UDP-glucuronate <=> UDP-D-galacturonate (R01385, EC 5.1.3.6). Catalysed by UDP-glucuronate 4-epimerase: QIA34_02765.
- D-Glucosamine 6-phosphate => D-Fructose 6-phosphate. D-Glucosamine 6-phosphate + H2O <=> D-Fructose 6-phosphate + Ammonia (R00765, EC 3.5.99.6). Catalysed by glucosamine-6-phosphate deaminase: nagB (QIA34_01300).
- N-Acetyl-D-mannosamine 6-phosphate <=> N-Acetyl-D-glucosamine 6-phosphate. N-Acetyl-D-glucosamine 6-phosphate <=> N-Acetyl-D-mannosamine 6-phosphate (R02087, EC 5.1.3.9). Catalysed by N-acylglucosamine-6-phosphate 2-epimerase: QIA34_03805.
- N-Acetyl-D-glucosamine 6-phosphate => D-Glucosamine 6-phosphate. N-Acetyl-D-glucosamine 6-phosphate + H2O <=> D-Glucosamine 6-phosphate + Acetate (R02059, EC 3.5.1.25). Catalysed by N-acetylglucosamine-6-phosphate deacetylase: nagA (QIA34_01295).
- N-Acetyl-D-glucosamine => N-Acetyl-D-glucosamine 6-phosphate. Protein N(pi)-phospho-L-histidine + N-Acetyl-D-glucosamine <=> Protein histidine + N-Acetyl-D-glucosamine 6-phosphate (R05199, EC 2.7.1.193). Catalysed by sugar PTS system EIIA component: crr (QIA34_03340).
- Chitobiose => N-Acetyl-D-glucosamine. Chitobiose + H2O <=> 2 N-Acetyl-D-glucosamine (R00022, EC 3.2.1.52). Catalysed by beta-N-acetylhexosaminidase: QIA34_00575, QIA34_03670.
- N-Acetylmuramate => N-Acetylmuramic acid 6-phosphate. N-Acetylmuramate + Protein N(pi)-phospho-L-histidine <=> N-Acetylmuramic acid 6-phosphate + Protein histidine (R08559, EC 2.7.1.192). Catalysed by sugar PTS system EIIA component: crr.
- alpha-D-Glucose 6-phosphate <=> beta-D-Fructose 6-phosphate (R02740, EC 5.3.1.9). Catalysed by glucose-6-phosphate isomerase: QIA34_04240.
- alpha-D-Glucose 6-phosphate <=> D-Fructose 6-phosphate (R13199, EC 5.3.1.9). Catalysed by glucose-6-phosphate isomerase: QIA34_04240.
- D-Glucose => alpha-D-Glucose 6-phosphate. Protein N(pi)-phospho-L-histidine + D-Glucose <=> Protein histidine + alpha-D-Glucose 6-phosphate (R02738, EC 2.7.1.199). Catalysed by sugar PTS system EIIA component: crr; maltose/glucose PTS system EIICB component: QIA34_00130, QIA34_01135, QIA34_03810.
